MapMan bin: Lipid metabolism > galactolipid and sulfolipid biosynthesis > plastidial UDP-glucose pyrophosphorylase
Species: Lolium perenne
Database: MapMan bin assignment (PLAZA 5.0)
Identifier: 5.3.5
Parent bin: Lipid metabolism > galactolipid and sulfolipid biosynthesis

Genes assigned to this bin (1):
- V3.Lp_chr1_0G14662
